Calcium signaling pathway - Ictalurus furcatus (blue catfish)
KEGG pathway ifu04020
Organism: Ictalurus furcatus (blue catfish) (Eukaryotes > Animals > Fishes > Siluriformes)
Derived from the reference map by orthology, which does not show that the pathway is active here.
Class: Environmental Information Processing > Signal transduction

Interactions and regulation (reference wiring, genes placed by orthology)
* Key: -> activation, -| inhibition, => induced expression, =| repressed expression, --- binding, -+- dissociation, ..> indirect effect, -/- lost interaction, ... state change.
* slc8a1a group (slc8a1a, slc8a2a, slc8a4b, slc8a2b, slc8a4a) is linked to Sodium cation and Calcium cation (relation type not given)
* Calcium cation is linked to plcd1a group (plcd1a, plcd3a, plcd4a, plcd4b, plcd3b, plcd1b) and mcu (relation type not given)
* plcd1a group is linked to itpr1a group (itpr1a, itpr1b, itpr2, itpr3) via D-myo-Inositol 1,4,5-trisphosphate
* plcd1a group is linked to prkcaa group (prkcaa, prkcab, prkcba, prkcbb, prkcg) via Diacylglycerol
* itpr1a group is linked to Calcium cation (relation type not given)
* prkcaa group is linked to Calcium cation (relation type not given)
* chrm1b group (chrm1b, chrm1a, chrm3a, chrm3b, chrm5b, chrm5a, adrb1, adrb2b, adrb3a, drd1a, drd1b, hrh2a, hrh2b, htr4, htr5ab, htr5aa, htr6, htr7a, adora2ab, adora2b, drd5a, 128604295 [HTR4], si:dkey-247m21.3, 128608271 [HTR7], 128617329 [HTR7], 128606756 [ADORA2B], 128612803 [DRD5]) -> gnas group (gnas, gnal, gnal2, 128607672 [GNAS])
* gnas group -> adcy1a group (adcy1a, adcy2a, adcy2b, adcy3a, adcy7, adcy8, adcy9a, 128616515 [ADCY3], si:dkey-206f10.1)
* adcy1a group is linked to prkacaa group (prkacaa, prkacab, prkacbb, prkacba) via 3',5'-Cyclic AMP
* prkacaa group -| pln1/128612635 [PLN] (phosphorylation)
* pln1/128612635 [PLN] -| atp2a1 group (atp2a1, atp2a3, atp2a2a, atp2a1l, atp2a2b, si:dkey-28b4.8)
* atp2a1 group is linked to Calcium cation (relation type not given)
* atp2b3a group (atp2b3a, atp2b1b, atp2b3b, atp2b1a, atp2b4, atp2b2) is linked to Calcium cation (relation type not given)
* stim1a group (stim1a, stim1b, stim2a, stim2b) -> orai1b/orai2
* orai1b/orai2 is linked to Calcium cation (relation type not given)
* 128621675 [SLN] -| atp2a1 group
* The complex of vdac2/128616863 [VDAC2]/zgc:56235 + ppifa/ppifb + slc25a4 group (slc25a4, slc25a6, slc25a5, si:dkey-251i10.1, 128616143 [SLC25A4S]) is linked to Calcium cation (relation type not given)
* tnnc1b group (tnnc1b, tnnc1a, tnnc2.2, 128624694 [TNNC1], 128619795 [TNNC2]) is linked to Calcium cation (relation type not given)
* cacna1c group (cacna1c, cacna1db, cacna1da, cacna1fa, cacna1fb, cacna1sb, cacna1sa) is linked to Calcium cation (relation type not given)
* cacna1c group -> ryr1a group (ryr1a, ryr2b, ryr2a, ryr3, 128606446 [RYR1], 128612961 [RYR3])
* ryr1a group is linked to Calcium cation (relation type not given)
* cacna1aa group (cacna1aa, cacna1ba, cacna1bb, cacna1ea, cacna1eb, 128602643 [CACNA1A]) is linked to Calcium cation (relation type not given)
* cacna1g group (cacna1g, cacna1ha, cacna1ia, 128615915 [CACNA1I]) is linked to Calcium cation (relation type not given)
* chrna8 group (chrna8, chrna7a, chrna11, grin1b, grin1a, grin2ab, grin2aa, grin2ba, grin2ca, grin2cb, grin2db, grin2da, grin3a, grin3bb, grin3ba, p2rx2, p2rx3b, p2rx3a, p2rx4a, p2rx5, p2rx8, 128617883 [CHRNA7], 128602410 [GRIN2B]) is linked to Calcium cation (relation type not given)
* phkg2 group (phkg2, phkg1a, phkb, phka1a, phka2) --- calm1b group (calm1b, calml4a, calm2a, calm2b, calm3a, calm3b, 128614966 [CALM])
* calm1b group -> mylk4b group (mylk4b, mylk3, mylk5, mylka, mylk4a, mylkb, mylk2, 128600999 [MYLK]); pde1ca group (pde1ca, pde1a, pde1cb, 128625198 [PDE1]); adcy3a group (adcy1a, adcy3a, adcy8, 128616515 [ADCY3], si:dkey-206f10.1)
* calm1b group is linked to Calcium cation (relation type not given)
* calm1b group --- nos1/128621605 [NOS2]/128621616 [NOS2]
* ppp3cb group (ppp3cb, ppp3ccb, ppp3ca, ppp3cca, ppp3r1b, ppp3r1a, 128609962 [PPP3C]) --- calm1b group
* ppp3cb group -> nfatc1 group (nfatc1, nfatc2a, nfatc3a, nfatc3b, nfatc4, 128623962 [NFATC1], 128614834 [NFATC2]); tfeb (dephosphorylation)
* camk1a group (camk1a, camk1db, camk1gb, camk1da, camk1b, camk2b1, camk2d2, camk2g2, camk2d1, camk2g1, camk2b2, camk2a, camk4, si:ch73-60h1.1) --- calm1b group
* egf group (egf, tgfa, pdgfbb, pdgfba, pdgfc, pdgfd, fgf1a, fgf1b, fgf2, fgf5, fgf8b, fgf20a, fgf8a, fgf7, fgf17, fgf9, fgf16, fgf6a, fgf20b, fgf24, fgf22, fgf4, fgf3, fgf18a, fgf18b, fgf10a, fgf6b, fgf19, fgf23, vegfab, vegfaa, vegfd, vegfc, ngfb, ngfa, hgfb, mst1, gdnfa, 128603042 [PDGFA], 128611231 [FGF23], 128622471 [VEGFA]) -> egfra group (egfra, erbb2, erbb3a, erbb3b, pdgfra, pdgfrb, fgfr2, fgfr3, fgfr4, flt1, kdrl, flt4, kdr, ntrk1, ntrk2b, ntrk2a, ntrk3a, met, mst1ra, mst1rb, ret, 128602046 [ERBB4], 128602367 [ERBB4], 128608488 [ERBB4], 128607454 [FGFR1], 128607532 [FGFR1], 128620280 [FGFR2], 128613375 [NTRK3])
* egfra group -> plcg1/plcg2
* plcg1/plcg2 is linked to itpr1a group via D-myo-Inositol 1,4,5-trisphosphate
* plcg1/plcg2 is linked to prkcaa group via Diacylglycerol
* f2r group (f2r, bdkrb1, chrm1b, chrm1a, chrm2b, chrm2a, chrm3a, chrm3b, adra1aa, adra1ab, adra1bb, adra1ba, adra1d, parietopsin, hrh1, htr2cl1, htr2b, htr2ab, agtr1b, grpr, cckbra, cckbrb, cckar, cxcr4b, cxcr4a, ednraa, ednrab, ntsr1, tacr1a, tacr2, tacr3l, tacr3a, avpr1aa, avpr1ab, oxtrb, oxtra, lhcgr, ptger1b, ptger1c, ptger3, ptgfr, tbxa2r, ptafr, trhrb, trhr2, trhra, ltb4r2a, ltb4r2b, cysltr1, cysltr3, cysltr2b, cysltr2a, grm1b, grm1a, grm5a, grm5b, si:dkey-63b1.1, 128612579 [BDKRB2], 128612670 [BDKRB2], 128620008 [ADRA1A], 128602250 [EDNRB], 128619747 [TACR3], 128604125 [LHCGR], 128608033 [TRHR], 128624556 [CYSLTR1]) -> gna11b group (gna11b, gna14a, 128603931 [GNAQ], 128614279 [GNA11], 128603932 [GNA14], 128614278 [GNA15])
* gna11b group -> plcb1l group (plcb1l, plcb3, plcb4a, plcb2, 128601576 [PLCB], 128612233 [PLCB])
* plcb1l group is linked to itpr1a group via D-myo-Inositol 1,4,5-trisphosphate
* plcb1l group is linked to prkcaa group via Diacylglycerol
* 128616901 [IGH]/128616964 [IGH] -> plcg1/plcg2
* plce1 is linked to itpr1a group via D-myo-Inositol 1,4,5-trisphosphate
* plce1 is linked to prkcaa group via Diacylglycerol
* plce1 is linked to 3',5'-Cyclic AMP (relation type not given)
* casq2/128602297 [CASQ2] --- the complex of trdn + unm_hu7910 + ryr1a group
* ptk2bb/ptk2ba is linked to Calcium cation (relation type not given)
* 128599833 [CD38]/128602611 [CD38] is linked to ryr1a group via Cyclic ADP-ribose
* 128599833 [CD38]/128602611 [CD38] is linked to ATP and NADH (relation type not given)
* 128599833 [CD38]/128602611 [CD38] is linked to tpcn2 via Nicotinic acid adenine dinucleotide phosphate
* tpcn2 is linked to Calcium cation (relation type not given)
* sphk2/128615672 [SPHK]/128616284 [SPHK] is linked to Sphingosine 1-phosphate (relation type not given)
* 1-Phosphatidyl-1D-myo-inositol 3,5-bisphosphate is linked to tpcn2 and mcoln1a/mcoln1b/mcoln2 (relation type not given)
* mcoln1a/mcoln1b/mcoln2 is linked to Calcium cation (relation type not given)
* itpkcb group (itpkcb, itpka, itpkb, itpkca) is linked to Calcium cation (relation type not given)

Genes
* unm_hu7910 (128609897): axoneme-associated protein mst101(2) isoform X1 [K00476; EC 1.14.11.16]
* phkg2 (128616791): phosphorylase b kinase gamma catalytic chain, liver/testis isoform [K00871; EC 2.7.11.19]
* phkg1a (128623964): phosphorylase kinase, gamma 1a (muscle) isoform X1 [K00871; EC 2.7.11.19]
* 128600999: myosin light chain kinase, smooth muscle-like isoform X1 [K00907; EC 2.7.11.18]
* mylk4b (128601321): myosin light chain kinase 2, skeletal/cardiac muscle isoform X1 [K00907; EC 2.7.11.18]
* mylk3 (128602866): myosin light chain kinase 3 isoform X1 [K00907; EC 2.7.11.18]
* mylk5 (128602947): myosin light chain kinase, smooth muscle [K00907; EC 2.7.11.18]
* mylka (128608861): myosin light chain kinase, smooth muscle isoform X1 [K00907; EC 2.7.11.18]
* mylk4a (128610423): myosin light chain kinase 2, skeletal/cardiac muscle isoform X1 [K00907; EC 2.7.11.18]
* mylkb (128615955): myosin light chain kinase, smooth muscle [K00907; EC 2.7.11.18]
* mylk2 (128619486): myosin light chain kinase 2, skeletal/cardiac muscle [K00907; EC 2.7.11.18]
* itpkcb (128606974): inositol-trisphosphate 3-kinase Cb [K00911; EC 2.7.1.127]
* itpka (128612505): inositol-trisphosphate 3-kinase A isoform X1 [K00911; EC 2.7.1.127]
* itpkb (128621931): inositol-trisphosphate 3-kinase B [K00911; EC 2.7.1.127]
* itpkca (128622783): inositol-trisphosphate 3-kinase B [K00911; EC 2.7.1.127]
* plcg1 (128619938): 1-phosphatidylinositol 4,5-bisphosphate phosphodiesterase gamma-1 isoform X1 [K01116; EC 3.1.4.11]
* 128599833: ADP-ribosyl cyclase/cyclic ADP-ribose hydrolase 1 isoform X1 [K01242; EC 3.2.2.6, 2.4.99.20]
* 128602611: ADP-ribosyl cyclase/cyclic ADP-ribose hydrolase 1-like [K01242; EC 3.2.2.6, 2.4.99.20]
* calm1b (128601514): calmodulin-1b [K02183]
* calml4a (128602734): calmodulin-like protein 4a [K02183]
* calm2a (128605409): calmodulin 2a (phosphorylase kinase, delta) [K02183]
* 128614966: calglandulin-like [K02183]
* calm2b (128617159): calmodulin 2b, (phosphorylase kinase, delta) [K02183]
* calm3a (128621174): calmodulin 3a (phosphorylase kinase, delta) [K02183]
* calm3b (128622369): calmodulin 3b (phosphorylase kinase, delta) [K02183]
* ngfb (128615058): nerve growth factor [K02582]
* ngfa (128619362): neurotrophin-7 [K02582]
* prkcaa (128615331): protein kinase C, alpha, a [K02677; EC 2.7.11.13]
* prkcab (128625389): protein kinase C alpha type isoform X1 [K02677; EC 2.7.11.13]
* ntrk1 (128599510): high affinity nerve growth factor receptor isoform X1 [K03176; EC 2.7.10.1]
* f2r (128625434): proteinase-activated receptor 1 [K03914]
* si:dkey-63b1.1 (128601029): B2 bradykinin receptor [K03916]
* 128612579: B2 bradykinin receptor-like [K03916]
* 128612670: B2 bradykinin receptor-like [K03916]
* bdkrb1 (128612888): LOW QUALITY PROTEIN: B1 bradykinin receptor [K03916]
* chrm1b (128603215): muscarinic acetylcholine receptor M1 [K04129]
* chrm1a (128611287): muscarinic acetylcholine receptor M1 [K04129]
* chrm2b (128611844): muscarinic acetylcholine receptor M2 [K04130]
* chrm2a (128618185): muscarinic acetylcholine receptor M2a [K04130]
* chrm3a (128613230): muscarinic acetylcholine receptor M1 [K04131]
* chrm3b (128616782): muscarinic acetylcholine receptor M3 [K04131]
* chrm5b (128601197): muscarinic acetylcholine receptor M5b [K04133]
* chrm5a (128613208): muscarinic acetylcholine receptor M5a [K04133]
* adra1aa (128607761): adrenergic receptor alpha-1A [K04135]
* 128620008: adrenergic receptor alpha-1A [K04135]
* adra1ab (128620189): adrenergic receptor alpha-1A [K04135]
* adra1bb (128612061): adrenergic receptor alpha-1B [K04136]
* adra1ba (128622819): adrenergic receptor alpha-1B [K04136]
* adra1d (128604414): adrenergic receptor alpha-1D [K04137]
* adrb1 (128616975): adrenergic receptor beta-1 [K04141]
* adrb2b (128622085): adrenergic receptor beta-2 [K04142]
* adrb3a (128607501): adrenergic receptor beta-3 [K04143]
* drd1a (128618564): dopamine receptor D1 [K04144]
* drd1b (128622363): dopamine receptor D1 [K04144]
* parietopsin (128611602): histamine receptor H1 [K04149]
* hrh1 (128625127): histamine receptor H1 [K04149]
* hrh2a (128618638): histamine receptor H2 [K04150]
* hrh2b (128620653): histamine receptor H2 [K04150]
* htr2cl1 (128610228): 5-hydroxytryptamine receptor 2 [K04157]
* htr2b (128613491): 5-hydroxytryptamine receptor 2 [K04157]
* htr2ab (128615761): 5-hydroxytryptamine receptor 2 [K04157]
* 128604295: 5-hydroxytryptamine receptor 4 [K04160]
* htr4 (128611479): 5-hydroxytryptamine receptor 4 [K04160]
* si:dkey-247m21.3 (128622383): 5-hydroxytryptamine receptor 4 [K04160]
* htr5ab (128609762): 5-hydroxytryptamine receptor 5 [K04161]
* htr5aa (128624472): 5-hydroxytryptamine receptor 5 [K04161]
* htr6 (128619373): 5-hydroxytryptamine receptor 6 [K04162]
* 128608271: neuromedin-U receptor 2-like [K04163]
* htr7a (128613164): 5-hydroxytryptamine receptor 7 [K04163]
* 128617329: 5-hydroxytryptamine receptor 7 [K04163]
* agtr1b (128614952): type-1 angiotensin II receptor A [K04166]
* grpr (128603142): gastrin-releasing peptide receptor [K04169]
* cxcr4b (128608439): C-X-C chemokine receptor type 4b [K04189]
* cxcr4a (128615710): C-X-C chemokine receptor type 4a [K04189]
* cckbra (128602182): cholecystokinin A receptor [K04194]
* cckbrb (128609354): cholecystokinin A receptor [K04194]
* cckar (128610129): cholecystokinin A receptor [K04194]
* ednraa (128606083): endothelin receptor type A [K04197]
* ednrab (128619775): endothelin receptor type A [K04197]
* 128602250: endothelin receptor type B-like [K04198]
* ntsr1 (128619859): neurotensin receptor 1 [K04211]
* tacr1a (128598918): tachykinin receptor 1 [K04222]
* tacr2 (128605928): tachykinin receptor 2 [K04223]
* tacr3l (128603977): tachykinin receptor 3 [K04224]
* tacr3a (128604394): tachykinin receptor 3 [K04224]
* 128619747: tachykinin receptor 3 [K04224]
* avpr1aa (128618618): arginine vasopressin receptor 1A [K04226]
* avpr1ab (128623680): arginine vasopressin receptor 1A [K04226]
* oxtrb (128614720): oxytocin receptor [K04229]
* oxtra (128614919): oxytocin receptor [K04229]
* 128604125: lutropin-choriogonadotropic hormone receptor [K04248]
* lhcgr (128605319): lutropin-choriogonadotropic hormone receptor [K04248]
* ptger1b (128599177): prostaglandin E receptor 1 [K04258]
* ptger1c (128600798): prostaglandin E receptor 1 [K04258]
* ptger3 (128614587): prostaglandin E receptor 3 [K04260]
* ptgfr (128613901): prostaglandin F receptor [K04262]
* tbxa2r (128613873): thromboxane A2 receptor [K04264]
* adora2ab (128622168): adenosine receptor A2a [K04266]
* adora2b (128603673): adenosine receptor A2b [K04267]
* 128606756: adenosine receptor A2b [K04267]
* ptafr (128613118): platelet-activating factor receptor [K04279]
* trhrb (128600752): thyrotropin-releasing hormone receptor [K04282]
* trhr2 (128607193): thyrotropin-releasing hormone receptor [K04282]
* 128608033: thyrotropin-releasing hormone receptor [K04282]
* trhra (128612962): thyrotropin-releasing hormone receptor [K04282]
* ltb4r2a (128604177): leukotriene B4 receptor 2 [K04297]
* ltb4r2b (128609867): leukotriene B4 receptor 2 [K04297]
* cysltr1 (128611059): cysteinyl leukotriene receptor 1 [K04322]
* cysltr3 (128614529): cysteinyl leukotriene receptor 1 [K04322]
* 128624556: cysteinyl leukotriene receptor 1 [K04322]
* cysltr2b (128621147): cysteinyl leukotriene receptor 2 [K04323]
* cysltr2a (128622857): cysteinyl leukotriene receptor 2 [K04323]
* 128602643: voltage-dependent calcium channel P/Q type alpha-1A [K04344]
* cacna1aa (128624940): voltage-dependent calcium channel P/Q type alpha-1A [K04344]
* prkacaa (128600201): protein kinase, cAMP-dependent, catalytic, alpha, genome duplicate a isoform X1 [K04345; EC 2.7.11.11]
* prkacab (128601894): cAMP-dependent protein kinase catalytic subunit alpha isoform X1 [K04345; EC 2.7.11.11]
* prkacbb (128610406): protein kinase, cAMP-dependent, catalytic, beta b [K04345; EC 2.7.11.11]
* prkacba (128613629): protein kinase, cAMP-dependent, catalytic, beta a [K04345; EC 2.7.11.11]
* 128609962: protein phosphatase 3 catalytic subunit alpha isoform X1 [K04348; EC 3.1.3.16]
* ppp3cb (128617980): serine/threonine-protein phosphatase 2B catalytic subunit beta isoform isoform X1 [K04348; EC 3.1.3.16]
* ppp3ccb (128620791): protein phosphatase 3, catalytic subunit, gamma isozyme, b isoform X1 [K04348; EC 3.1.3.16]
* ppp3ca (128622099): serine/threonine-protein phosphatase 2B catalytic subunit alpha isoform [K04348; EC 3.1.3.16]
* ppp3cca (128625400): protein phosphatase 3, catalytic subunit, gamma isozyme, a isoform X1 [K04348; EC 3.1.3.16]
* egf (128612081): pro-epidermal growth factor isoform X1 [K04357]
* fgf5 (128599255): fibroblast growth factor 5 [K04358]
* fgf8b (128602397): fibroblast growth factor 8b [K04358]
* fgf20a (128604087): fibroblast growth factor 20a [K04358]
* fgf8a (128605690): fibroblast growth factor 8 [K04358]
* fgf7 (128607160): fibroblast growth factor 7 [K04358]
* fgf17 (128607416): fibroblast growth factor 17 [K04358]
* fgf9 (128608396): fibroblast growth factor 4A [K04358]
* fgf16 (128611081): fibroblast growth factor 16 [K04358]
* fgf6a (128611308): fibroblast growth factor 6a [K04358]
* fgf20b (128611318): fibroblast growth factor 20b [K04358]
* fgf24 (128611753): fibroblast growth factor 24 [K04358]
* fgf22 (128613931): fibroblast growth factor 22 [K04358]
* fgf4 (128614264): fibroblast growth factor 4 [K04358]
* fgf3 (128614266): fibroblast growth factor 3 [K04358]
* fgf18a (128618519): fibroblast growth factor 18a [K04358]
* fgf18b (128620644): fibroblast growth factor 18b [K04358]
* fgf10a (128622593): fibroblast growth factor 10a [K04358]
* fgf6b (128623652): fibroblast growth factor 6b [K04358]
* pdgfbb (128600808): uncharacterized protein pdgfbb [K04359]
* 128603042: platelet-derived growth factor subunit A isoform X1 [K04359]
* ntrk2b (128603314): neurotrophic tyrosine kinase, receptor, type 2b [K04360; EC 2.7.10.1]
* ntrk2a (128607487): neurotrophic tyrosine kinase, receptor, type 2a isoform X1 [K04360; EC 2.7.10.1]
* egfra (128624292): epidermal growth factor receptor [K04361; EC 2.7.10.1]
* 128607454: fibroblast growth factor receptor 1-A-like isoform X1 [K04362; EC 2.7.10.1]
* 128607532: hemicentin-2 isoform X1 [K04362; EC 2.7.10.1]
* pdgfra (128601293): platelet-derived growth factor receptor alpha [K04363; EC 2.7.10.1]
* nfatc1 (128600345): nuclear factor of activated T-cells, cytoplasmic 1 isoform X1 [K04446]
* 128623962: nuclear factor of activated T-cells, cytoplasmic 1-like isoform X1 [K04446]
* camk2b1 (128599012): calcium/calmodulin-dependent protein kinase (CaM kinase) II beta 1 isoform X1 [K04515; EC 2.7.11.17]
* camk2d2 (128604118): calcium/calmodulin-dependent protein kinase type II delta 2 chain isoform X1 [K04515; EC 2.7.11.17]
* camk2g2 (128605908): calcium/calmodulin-dependent protein kinase type II subunit delta isoform X1 [K04515; EC 2.7.11.17]
* camk2d1 (128609903): calcium/calmodulin-dependent protein kinase type II delta 1 chain isoform X1 [K04515; EC 2.7.11.17]
* camk2g1 (128616562): calcium/calmodulin-dependent protein kinase (CaM kinase) II gamma 1 isoform X1 [K04515; EC 2.7.11.17]
* camk2b2 (128620648): calcium/calmodulin-dependent protein kinase type II subunit beta isoform X1 [K04515; EC 2.7.11.17]
* camk2a (128622169): calcium/calmodulin-dependent protein kinase type II subunit alpha isoform X1 [K04515; EC 2.7.11.17]
* grm1b (128613036): metabotropic glutamate receptor 1 [K04603]
* grm1a (128616748): metabotropic glutamate receptor 1 [K04603]
* grm5a (128620036): metabotropic glutamate receptor 5 [K04604]
* grm5b (128621339): metabotropic glutamate receptor 5 [K04604]
* 128607672: guanine nucleotide-binding protein G(s) subunit alpha isoform X1 [K04632]
* gnas (128615855): guanine nucleotide-binding protein G(s) subunit alpha isoform X1 [K04632]
* gnal (128599885): guanine nucleotide-binding protein G(olf) subunit alpha [K04633]
* gnal2 (128624553): guanine nucleotide-binding protein G(olf) subunit alpha [K04633]
* 128603931: guanine nucleotide-binding protein G(q) subunit alpha [K04634]
* 128614279: guanine nucleotide-binding protein subunit alpha-11 [K04635]
* gna11b (128623927): guanine nucleotide-binding protein subunit alpha-11b [K04635]
* 128603932: guanine nucleotide-binding protein subunit alpha-14 [K04636]
* gna14a (128607523): guanine nucleotide-binding protein subunit alpha-14 [K04636]
* 128614278: guanine nucleotide-binding protein subunit alpha-15 [K04637]
* sphk2 (128601983): sphingosine kinase 2 [K04718; EC 2.7.1.91]
* 128615672: sphingosine kinase 1-like isoform X1 [K04718; EC 2.7.1.91]
* 128616284: sphingosine kinase 1 [K04718; EC 2.7.1.91]
* chrna8 (128604001): nicotinic acetylcholine receptor alpha-7 [K04809]
* chrna7a (128614100): nicotinic acetylcholine receptor alpha-7 [K04809]
* chrna11 (128615720): nicotinic acetylcholine receptor alpha-7 [K04809]
* 128617883: nicotinic acetylcholine receptor alpha-7 [K04809]
* cacna1ba (128599144): voltage-dependent calcium channel N type alpha-1B [K04849]
* cacna1bb (128622492): voltage-dependent calcium channel N type alpha-1B [K04849]
* cacna1c (128622995): voltage-dependent L-type calcium channel subunit alpha-1C isoform X1 [K04850]
* cacna1db (128607646): voltage-dependent L-type calcium channel subunit alpha-1D isoform X1 [K04851]
* cacna1da (128625366): calcium channel, voltage-dependent, L type, alpha 1D subunit, a isoform X1 [K04851]
* cacna1ea (128608291): voltage-dependent calcium channel R type alpha-1E [K04852]
* cacna1eb (128610385): voltage-dependent calcium channel R type alpha-1E [K04852]
* cacna1fa (128607445): voltage-dependent L-type calcium channel subunit alpha-1D [K04853]
* cacna1fb (128607852): calcium channel, voltage-dependent, L type, alpha 1F subunit [K04853]
* cacna1g (128616932): voltage-dependent calcium channel T type alpha-1G [K04854]
* cacna1ha (128600160): voltage-dependent calcium channel T type alpha-1H [K04855]
* 128615915: voltage-dependent calcium channel T type alpha-1I [K04856]
* cacna1ia (128624662): voltage-dependent calcium channel T type alpha-1I [K04856]
* cacna1sb (128607938): calcium channel, voltage-dependent, L type, alpha 1S subunit, b [K04857]
* cacna1sa (128625109): calcium channel, voltage-dependent, L type, alpha 1S subunit, a [K04857]
* itpr1a (128614771): inositol 1,4,5-trisphosphate receptor type 1 isoform X1 [K04958]
* itpr1b (128624999): inositol 1,4,5-trisphosphate receptor type 1 isoform X1 [K04958]
* itpr2 (128606629): inositol 1,4,5-trisphosphate receptor type 2 isoform X1 [K04959]
* itpr3 (128607949): inositol 1,4,5-trisphosphate receptor type 3 isoform X1 [K04960]
* 128606446: ryanodine receptor 1 [K04961]
* ryr1a (128620136): ryanodine receptor 1 [K04961]
* ryr2b (128613085): ryanodine receptor 2 [K04962]
* ryr2a (128616999): ryanodine receptor 2 [K04962]
* ryr3 (128601388): ryanodine receptor 3 [K04963]
* 128612961: ryanodine receptor 3 [K04963]
* mcoln1a (128602211): mucolipin 1 [K04992]
* mcoln1b (128615932): mucolipin 1 [K04992]
* mcoln2 (128613596): mucolipin 2 [K04993]
* erbb2 (128617463): receptor tyrosine-protein kinase erbB-2 [K05083; EC 2.7.10.1]
* erbb3a (128614590): receptor tyrosine-protein kinase erbB-3a isoform X1 [K05084; EC 2.7.10.1]
* erbb3b (128619208): receptor tyrosine-protein kinase erbB-3b [K05084; EC 2.7.10.1]
* 128602046: receptor tyrosine-protein kinase erbB-4-like [K05085; EC 2.7.10.1]
* 128602367: receptor tyrosine-protein kinase erbB-4-like [K05085; EC 2.7.10.1]
* 128608488: receptor tyrosine-protein kinase erbB-4-like [K05085; EC 2.7.10.1]
* pdgfrb (128618503): platelet-derived growth factor receptor beta [K05089; EC 2.7.10.1]
* fgfr2 (128605307): fibroblast growth factor receptor 2 isoform X1 [K05093; EC 2.7.10.1]
* 128620280: tyrosine kinase receptor Cad96Ca-like isoform X1 [K05093; EC 2.7.10.1]
* fgfr3 (128605481): fibroblast growth factor receptor 3 isoform X1 [K05094; EC 2.7.10.1]
* fgfr4 (128622315): fibroblast growth factor receptor 4 isoform X1 [K05095; EC 2.7.10.1]
* flt1 (128599380): vascular endothelial growth factor receptor 1 isoform X1 [K05096; EC 2.7.10.1]
* kdrl (128611179): vascular endothelial growth factor receptor kdr-like [K05096; EC 2.7.10.1]
* flt4 (128611095): vascular endothelial growth factor receptor 3 isoform X1 [K05097; EC 2.7.10.1]
* kdr (128601125): vascular endothelial growth factor receptor 2 isoform X1 [K05098; EC 2.7.10.1]
* met (128611764): hepatocyte growth factor receptor [K05099; EC 2.7.10.1]
* mst1ra (128614681): macrophage-stimulating protein receptor [K05100; EC 2.7.10.1]
* mst1rb (128624901): macrophage-stimulating protein receptor [K05100; EC 2.7.10.1]
* ntrk3a (128611022): NT-3 growth factor receptor [K05101; EC 2.7.10.1]
* 128613375: NT-3 growth factor receptor-like isoform X1 [K05101; EC 2.7.10.1]
* ret (128605774): proto-oncogene tyrosine-protein kinase receptor Ret [K05126; EC 2.7.10.1]
* grin1b (128598905): glutamate receptor ionotropic, NMDA 1 [K05208]
* grin1a (128622522): glutamate receptor ionotropic, NMDA 1 [K05208]
* grin2ab (128602358): glutamate receptor ionotropic, NMDA 2A [K05209]
* grin2aa (128617430): glutamate receptor ionotropic, NMDA 2A [K05209]
* 128602410: glutamate receptor ionotropic, NMDA 2B [K05210]
* grin2ba (128615834): glutamate receptor ionotropic, NMDA 2B [K05210]
* grin2ca (128599631): glutamate receptor ionotropic, NMDA 2C [K05211]
* grin2cb (128617269): glutamate receptor ionotropic, NMDA 2C [K05211]
* grin2db (128615702): glutamate receptor ionotropic, NMDA 2D [K05212]
* grin2da (128615792): glutamate receptor ionotropic, NMDA 2D [K05212]
* grin3a (128620748): glutamate receptor ionotropic, NMDA 3A [K05213]
* grin3bb (128613785): glutamate receptor ionotropic, NMDA 3B [K05214]
* grin3ba (128621224): glutamate receptor ionotropic, NMDA 3B [K05214]
* p2rx2 (128625598): P2X purinoceptor 2 [K05216]
* p2rx3b (128605973): P2X purinoceptor 3 [K05217]
* p2rx3a (128611898): P2X purinoceptor 3 [K05217]
* p2rx4a (128622144): P2X purinoceptor 4 [K05218]
* p2rx5 (128603471): P2X purinoceptor 5 [K05219]
* p2rx8 (128621444): P2X purinoceptor 5 [K05219]
* 128622471: vascular endothelial growth factor A [K05448]
* vegfab (128623238): vascular endothelial growth factor Ab isoform X1 [K05448]
* vegfaa (128624365): vascular endothelial growth factor A-A isoform X1 [K05448]
* vegfd (128602818): vascular endothelial growth factor C/D [K05449]
* vegfc (128606113): vascular endothelial growth factor C/D [K05449]
* pdgfc (128612076): platelet-derived growth factor C [K05450]
* pdgfd (128621002): platelet-derived growth factor D isoform X1 [K05450]
* gdnfa (128620228): glial cell derived neurotrophic factor [K05452]
* hgfb (128606939): hepatocyte growth factor [K05460]
* 128612803: dopamine receptor D5 [K05840]
* drd5a (128622862): dopamine receptor D5 [K05840]
* slc8a1a (128602713): sodium/calcium exchanger 1a [K05849]
* slc8a2a (128603202): sodium/calcium exchanger 2a isoform X1 [K05849]
* slc8a4b (128610149): solute carrier family 8 member 4b [K05849]
* slc8a2b (128621867): sodium/calcium exchanger 2b [K05849]
* slc8a4a (128622042): solute carrier family 8 member 4a isoform X1 [K05849]
* atp2b3a (128608289): LOW QUALITY PROTEIN: plasma membrane calcium-transporting ATPase 3a [K05850; EC 7.2.2.10]
* atp2b1b (128611586): plasma membrane calcium-transporting ATPase 1b isoform X1 [K05850; EC 7.2.2.10]
* atp2b3b (128619235): plasma membrane calcium-transporting ATPase 3b isoform X1 [K05850; EC 7.2.2.10]
* atp2b1a (128623727): plasma membrane calcium-transporting ATPase 1a isoform X1 [K05850; EC 7.2.2.10]
* atp2b4 (128624854): plasma membrane calcium-transporting ATPase 4 isoform X1 [K05850; EC 7.2.2.10]
* atp2b2 (128625212): plasma membrane calcium-transporting ATPase 2 isoform X1 [K05850; EC 7.2.2.10]
* pln1 (128601013): phospholamban [K05852]
* 128612635: phospholamban [K05852]
* atp2a1 (128602157): sarcoplasmic/endoplasmic reticulum calcium ATPase 1 [K05853; EC 7.2.2.10]
* atp2a3 (128603950): sarcoplasmic/endoplasmic reticulum calcium ATPase 1 [K05853; EC 7.2.2.10]
* si:dkey-28b4.8 (128605954): sarcoplasmic/endoplasmic reticulum calcium ATPase 2 isoform X1 [K05853; EC 7.2.2.10]
* atp2a2a (128608114): sarcoplasmic/endoplasmic reticulum calcium ATPase 2 isoform X1 [K05853; EC 7.2.2.10]
* atp2a1l (128616949): ATPase sarcoplasmic/endoplasmic reticulum Ca2+ transporting 1, like [K05853; EC 7.2.2.10]
* atp2a2b (128622189): sarcoplasmic/endoplasmic reticulum calcium ATPase 2b isoform X1 [K05853; EC 7.2.2.10]
* plcd1a (128599572): 1-phosphatidylinositol 4,5-bisphosphate phosphodiesterase delta-1a isoform X1 [K05857; EC 3.1.4.11]
* plcd3a (128602312): 1-phosphatidylinositol 4,5-bisphosphate phosphodiesterase delta-3-A isoform X1 [K05857; EC 3.1.4.11]
* plcd4a (128602822): 1-phosphatidylinositol 4,5-bisphosphate phosphodiesterase delta-4 isoform X1 [K05857; EC 3.1.4.11]
* plcd4b (128609028): 1-phosphatidylinositol 4,5-bisphosphate phosphodiesterase delta-4 isoform X1 [K05857; EC 3.1.4.11]
* plcd3b (128616482): 1-phosphatidylinositol 4,5-bisphosphate phosphodiesterase delta-3-A isoform X1 [K05857; EC 3.1.4.11]
* plcd1b (128624231): 1-phosphatidylinositol 4,5-bisphosphate phosphodiesterase delta-1b isoform X1 [K05857; EC 3.1.4.11]
* plcb1l (128600874): 1-phosphatidylinositol 4,5-bisphosphate phosphodiesterase beta-1 isoform X1 [K05858; EC 3.1.4.11]
* 128601576: 1-phosphatidylinositol 4,5-bisphosphate phosphodiesterase beta-4-like isoform X1 [K05858; EC 3.1.4.11]
* plcb3 (128610148): 1-phosphatidylinositol 4,5-bisphosphate phosphodiesterase beta-3 isoform X1 [K05858; EC 3.1.4.11]
* 128612233: 1-phosphatidylinositol 4,5-bisphosphate phosphodiesterase beta-1 [K05858; EC 3.1.4.11]
* plcb4a (128612234): 1-phosphatidylinositol 4,5-bisphosphate phosphodiesterase beta-4 isoform X1 [K05858; EC 3.1.4.11]
* plcb2 (128612545): 1-phosphatidylinositol 4,5-bisphosphate phosphodiesterase beta-2 [K05858; EC 3.1.4.11]
* plcg2 (128606925): 1-phosphatidylinositol 4,5-bisphosphate phosphodiesterase gamma-2 [K05859; EC 3.1.4.11]
* plce1 (128617071): 1-phosphatidylinositol 4,5-bisphosphate phosphodiesterase epsilon-1 isoform X1 [K05860; EC 3.1.4.11]
* si:dkey-251i10.1 (128603577): solute carrier family 25 (mitochondrial adenine nucleotide translocator), member 4/5/6/31 [K05863]
* slc25a4 (128604196): solute carrier family 25 (mitochondrial adenine nucleotide translocator), member 4/5/6/31 [K05863]
* slc25a6 (128608764): solute carrier family 25 (mitochondrial adenine nucleotide translocator), member 4/5/6/31 [K05863]
* slc25a5 (128611181): solute carrier family 25 (mitochondrial adenine nucleotide translocator), member 4/5/6/31 [K05863]
* 128616143: solute carrier family 25 (mitochondrial adenine nucleotide translocator), member 4/5/6/31 [K05863]
* tnnc1b (128619367): troponin C type 1b (slow) [K05865]
* tnnc1a (128619554): troponin C type 1a (slow) [K05865]
* 128624694: troponin C, slow skeletal and cardiac muscles [K05865]
* camk4 (128603404): calcium/calmodulin-dependent protein kinase type IV [K05869; EC 2.7.11.17]
* si:ch73-60h1.1 (128614122): calcium/calmodulin-dependent protein kinase IV [K05869; EC 2.7.11.17]
* ptk2bb (128601246): protein tyrosine kinase 2 beta, b isoform X1 [K05871; EC 2.7.10.2]
* ptk2ba (128612220): protein-tyrosine kinase 2-beta isoform X1 [K05871; EC 2.7.10.2]
* ppp3r1b (128601945): serine/threonine-protein phosphatase 2B regulatory subunit [K06268]
* ppp3r1a (128605273): serine/threonine-protein phosphatase 2B regulatory subunit [K06268]
* 128616901: uncharacterized protein LOC128616901 [K06856]
* 128616964: uncharacterized protein LOC128616964 [K06856]
* phkb (128602762): phosphorylase kinase alpha/beta subunit [K07190]
* phka1a (128610084): phosphorylase kinase alpha/beta subunit [K07190]
* phka2 (128613762): phosphorylase kinase alpha/beta subunit [K07190]
* adcy1a (128601211): adenylate cyclase type 1 isoform X1 [K08041; EC 4.6.1.1]
* adcy2a (128605578): adenylate cyclase type 2 isoform X1 [K08042; EC 4.6.1.1]
* adcy2b (128615257): adenylate cyclase type 2b [K08042; EC 4.6.1.1]
* adcy3a (128612717): adenylate cyclase type 3 isoform X1 [K08043; EC 4.6.1.1]
* 128616515: adenylate cyclase type 3-like [K08043; EC 4.6.1.1]
* adcy7 (128602846): adenylate cyclase type 7 isoform X1 [K08047; EC 4.6.1.1]
* si:dkey-206f10.1 (128601169): adenylate cyclase type 8 [K08048; EC 4.6.1.1]
* adcy8 (128624010): adenylate cyclase type 8 [K08048; EC 4.6.1.1]
* adcy9a (128603018): adenylate cyclase type 9 [K08049; EC 4.6.1.1]
* tgfa (128614915): protransforming growth factor alpha isoform X1 [K08774]
* camk1a (128614719): calcium/calmodulin-dependent protein kinase type 1 [K08794; EC 2.7.11.17]
* camk1db (128617902): calcium/calmodulin-dependent protein kinase 1Db [K08794; EC 2.7.11.17]
* camk1gb (128619589): calcium/calmodulin-dependent protein kinase IGb [K08794; EC 2.7.11.17]
* camk1da (128623376): calcium/calmodulin-dependent protein kinase type 1D [K08794; EC 2.7.11.17]
* camk1b (128624832): calcium/calmodulin-dependent protein kinase type 1 [K08794; EC 2.7.11.17]
* ppifa (128605646): peptidylprolyl isomerase Fa [K09565; EC 5.2.1.8]
* ppifb (128616866): peptidyl-prolyl cis-trans isomerase F, mitochondrial [K09565; EC 5.2.1.8]
* tnnc2.2 (128619777): troponin C, skeletal muscle [K12042]
* 128619795: troponin C, skeletal muscle [K12042]
* nos1 (128625645): nitric oxide synthase, brain [K13240; EC 1.14.13.39]
* 128621605: nitric oxide synthase, inducible-like [K13241; EC 1.14.13.39]
* 128621616: nitric oxide synthase, inducible-like [K13241; EC 1.14.13.39]
* pde1ca (128600239): dual specificity calcium/calmodulin-dependent 3',5'-cyclic nucleotide phosphodiesterase 1C [K13755; EC 3.1.4.17]
* pde1a (128608513): dual specificity calcium/calmodulin-dependent 3',5'-cyclic nucleotide phosphodiesterase 1A [K13755; EC 3.1.4.17]
* pde1cb (128623842): dual specificity calcium/calmodulin-dependent 3',5'-cyclic nucleotide phosphodiesterase 1C isoform X1 [K13755; EC 3.1.4.17]
* 128625198: dual specificity calcium/calmodulin-dependent 3',5'-cyclic nucleotide phosphodiesterase 1B-like isoform X1 [K13755; EC 3.1.4.17]
* tpcn2 (128613759): two pore calcium channel protein 2 [K14077]
* vdac2 (128605539): voltage-dependent anion channel protein 2 [K15040]
* 128616863: voltage-dependent anion channel protein 2 [K15040]
* zgc:56235 (128620496): voltage-dependent anion channel protein 3 [K15041]
* tfeb (128624828): transcription factor EB isoform X1 [K15590]
* orai1b (128620407): calcium release-activated calcium channel protein 1 [K16056]
* orai2 (128603396): protein orai-2 isoform X1 [K16057]
* stim1a (128621012): stromal interaction molecule 1a isoform X1 [K16059]
* stim1b (128622011): stromal interaction molecule 1b [K16059]
* 128614834: nuclear factor of activated T-cells, cytoplasmic 2 isoform X1 [K17332]
* nfatc2a (128619082): nuclear factor of activated T-cells, cytoplasmic 2 isoform X1 [K17332]
* nfatc3a (128602640): nuclear factor of activated T-cells, cytoplasmic 3 [K17333]
* nfatc3b (128617876): nuclear factor of activated T-cells, cytoplasmic 3 isoform X1 [K17333]
* nfatc4 (128609863): nuclear factor of activated T-cells, cytoplasmic 4 [K17334]
* pdgfba (128603038): histidine-rich glycoprotein isoform X1 [K17386]
* stim2a (128604421): stromal interaction molecule 2 [K18196]
* stim2b (128610131): stromal interaction molecule 2 [K18196]
* fgf1a (128617662): putative fibroblast growth factor 1 [K18496]
* fgf1b (128622447): fibroblast growth factor 1b [K18496]
* fgf2 (128623094): fibroblast growth factor 2 isoform X1 [K18497]
* prkcba (128601966): protein kinase C, beta a isoform X1 [K19662; EC 2.7.11.13]
* prkcbb (128622033): protein kinase C beta type isoform X1 [K19662; EC 2.7.11.13]
* prkcg (128608413): protein kinase C gamma type [K19663; EC 2.7.11.13]
* mcu (128605240): calcium uniporter protein, mitochondrial [K20858]
* 128611231: uncharacterized protein LOC128611231 [K22428]
* fgf23 (128623516): fibroblast growth factor 23 [K22428]
* fgf19 (128614262): fibroblast growth factor 19 [K22603]
* 128621675: sarcolipin [K22642]
* mst1 (128614984): hepatocyte growth factor-like protein isoform X1 [K23441]
* 128602297: calsequestrin 2 [K23445]
* casq2 (128609202): calsequestrin 2 [K23445]
* trdn (128601073): triadin [K23449]
